MapMan bin: Lipid metabolism > sphingolipid biosynthesis > delta-8 sphingolipid desaturase (SLD)
Species: Tarenaya hassleriana
Database: MapMan bin assignment (PLAZA 5.0)
Identifier: 5.4.10
Parent bin: Lipid metabolism > sphingolipid biosynthesis

Genes assigned to this bin (3):
- THA.LOC104827608
- THA.LOC104803726
- THA.LOC104817325
